# Nampt
Organism: Rattus norvegicus (translated from human by orthology)
Modification: phosphorylation
Evidence: text mining, prediction, high-throughput screens or automatic expansion of pathway diagrams; not curated as such by hand; the effect may be indirect

Proteins and sites reported downstream:
- Esr1: Ser123 [REACH, Sparser; PMID 30034315]
- Gsk3b: Ser9 [REACH; PMID 21329734]
- Mtor: Ser2448 [REACH, Sparser; PMID 21329734]
- Nos3: Ser1176 [REACH, Sparser; PMID 19393628]